Organism: Punica granatum. Proteins placed by automatic annotation (unreviewed entries).

Member: diacylglycerol O-acyltransferase (EC 2.3.1.20). Genes: CRG98_049318 (A0A2I0HF19)
  an acyl-CoA + a 1,2-diacyl-sn-glycerol = a triacyl-sn-glycerol + CoA [RHEA:10868]
Member: diacylglycerol O-acyltransferase (EC 2.3.1.20); long-chain-alcohol O-fatty-acyltransferase (EC 2.3.1.75). Genes: LOC116194780 (A0A218WAD4), LOC116195389 (A0A218WB30), LOC116196063 (A0A218WT62), CDL15_Pgr023386 (A0A218Y195), CRG98_028263 (A0A2I0J6I6), CRG98_027559 (A0A2I0J7Y2), CRG98_007194 (A0A2I0KVE3), CRG98_002996 (A0A2I0L7L3), LOC116192234 (A0A6P8C1U9)
  an acyl-CoA + a 1,2-diacyl-sn-glycerol = a triacyl-sn-glycerol + CoA [RHEA:10868]
  a long chain fatty alcohol + a fatty acyl-CoA = a long-chain alcohol wax ester + CoA [RHEA:38443]
Other members. Genes: A0A0X8NK16, LOC116196889 (A0A218XFJ0), LOC116206042 (A0A6P8DRH4)

Pathway: triacylglycerol biosynthesis (glycerolipid metabolism) in Punica granatum.
